One carbon pool by folate in Photobacterium phosphoreum
Subsystem of Photobacterium_phosphoreum_S48_bc43__testmultiplegenomes.RAST.fbamodel (TheMEMOLab/SalmonMicrobialGenomeAtlas_SMGA), a genome-scale metabolic model of Photobacterium phosphoreum. It holds 9 reactions and 10 genes.
The model file names no subsystems; reactions are grouped by the subsystem or pathway that their identifiers have in BiGG, VMH, KEGG or MetaCyc, so a group may be only a fragment of its pathway.

1. 5-methyltetrahydrofolate:NADP+ oxidoreductase, EC 1.5.1.20
   NADP + 5-Methyltetrahydrofolate ⇌ NADPH + H+ + 5-10-Methylenetetrahydrofolate  (cytosol_0)
   Genes: Photobacterium_phosphoreum_S48_bc43__testmultiplegenomes.RAST.CDS.4398

2. 5,10-methylenetetrahydrofolate:NADP+ oxidoreductase, EC 1.5.1.5
   NADP + 5-10-Methylenetetrahydrofolate ⇌ NADPH + 5-10-Methenyltetrahydrofolate  (cytosol_0)
   Genes: Photobacterium_phosphoreum_S48_bc43__testmultiplegenomes.RAST.CDS.2615

3. 5,10-Methenyltetrahydrofolate 5-hydrolase(decyclizing), EC 3.5.4.9
   H2O + 5-10-Methenyltetrahydrofolate ⇌ H+ + 10-Formyltetrahydrofolate  (cytosol_0)
   Genes: Photobacterium_phosphoreum_S48_bc43__testmultiplegenomes.RAST.CDS.2615

4. rxn03005, EC 2.1.2.2
   2 H+ + Tetrahydrofolate + N-Formyl-GAR ⇌ H2O + 5-10-Methenyltetrahydrofolate + GAR  (cytosol_0)
   Genes: Photobacterium_phosphoreum_S48_bc43__testmultiplegenomes.RAST.CDS.2851

5. S Aminomethyldihydrolipoylprotein 6S tetrahydrofolate aminomethyltransferase ammonia forming, EC 2.1.2.10
   H2O + 5-10-Methenyltetrahydrofolate ⇌ H+ + 5-Formyltetrahydrofolate  (cytosol_0)
   Genes: Photobacterium_phosphoreum_S48_bc43__testmultiplegenomes.RAST.CDS.906

6. 5-Formyltetrahydrofolate cyclo-ligase (ADP-forming), EC 6.3.3.2
   ATP + 5-Formyltetrahydrofolate → ADP + Phosphate + 5-10-Methenyltetrahydrofolate  (cytosol_0)
   Genes: Photobacterium_phosphoreum_S48_bc43__testmultiplegenomes.RAST.CDS.3045

7. Formate:tetrahydrofolate ligase (ADP-forming), EC 6.3.4.3
   ATP + Formate + Tetrahydrofolate → ADP + Phosphate + 10-Formyltetrahydrofolate  (cytosol_0)
   Genes: Photobacterium_phosphoreum_S48_bc43__testmultiplegenomes.RAST.CDS.2749 or Photobacterium_phosphoreum_S48_bc43__testmultiplegenomes.RAST.CDS.2750 or Photobacterium_phosphoreum_S48_bc43__testmultiplegenomes.RAST.CDS.2747 or Photobacterium_phosphoreum_S48_bc43__testmultiplegenomes.RAST.CDS.2748

8. 5,6,7,8-Tetrahydrofolate:NADP+ oxidoreductase, EC 1.5.1.3
   NADP + Tetrahydrofolate ⇌ NADPH + H+ + Dihydrofolate  (cytosol_0)
   Genes: Photobacterium_phosphoreum_S48_bc43__testmultiplegenomes.RAST.CDS.510

9. Dihydrofolate:NADP+ oxidoreductase, EC 1.5.1.3
   NADP + Dihydrofolate ⇌ NADPH + H+ + Folate  (cytosol_0)
   Genes: Photobacterium_phosphoreum_S48_bc43__testmultiplegenomes.RAST.CDS.510